EMBL GEMs Denitrovibrio acetiphilus DSM 12809: Fatty acid activation
Organism: Denitrovibrio acetiphilus DSM 12809
3 reactions and 2 genes.
The model file names no subsystems; reactions are grouped by the subsystem or pathway that their identifiers have in BiGG, VMH, KEGG or MetaCyc, so a group may be only a fragment of its pathway.

- ATP + Coenzyme A + Hexadecanoate (n-C16:0) => AMP + Palmitoyl-CoA (n-C16:0CoA) + Diphosphate in the cytosol. Fatty acid  CoA ligase  hexadecanoate (EC 6.2.1.3), encoded by WP_013010485.1 or WP_013011518.1.
- ATP + Coenzyme A + Hexadecenoate (n-C16:1) => AMP + Hexadecenoyl-CoA (n-C16:1CoA) + Diphosphate in the cytosol. Fatty acid  CoA ligase  hexadecenoate, encoded by WP_013010485.1.
- ATP + Coenzyme A + Octadecenoate (n-C18:1) => AMP + Octadecenoyl-CoA (n-C18:1CoA) + Diphosphate in the cytosol. Fatty acid  CoA ligase  octadecenoate, encoded by WP_013010485.1.

Genes: WP_013010485.1, WP_013011518.1